Organism: Arabidopsis thaliana
Source: MapMan bin assignment (MapMan store resource 532)

Squalene synthase (2):
SQS2 SQS1

Squalene epoxidase (6):
SQE2, SQE3, SQE6, SQP1, SQP2, XF1

Synthase (1):
CAS1

MapMan bin: Secondary metabolism > terpenoids > cycloartenol biosynthesis
Identifier: 9.1.5
Parent bin: Secondary metabolism > terpenoids
Child terms with annotated genes: Secondary metabolism > terpenoids > cycloartenol biosynthesis > squalene synthase (2); Secondary metabolism > terpenoids > cycloartenol biosynthesis > squalene epoxidase (6); Secondary metabolism > terpenoids > cycloartenol biosynthesis > cycloartenol synthase (1)
